# Efferocytosis - Brucella sp. 2002734562
KEGG pathway bru04148
Organism: Brucella sp. 2002734562 (Prokaryotes > Bacteria > Alphaproteobacteria > Brucella)
Derived from the reference map by orthology, which does not show that the pathway is active here.
Class: Cellular Processes > Transport and catabolism

Genes
- BFS01_12010: arginase [K01476; EC 3.5.3.1]
- BFS01_10870: ornithine decarboxylase [K01581; EC 4.1.1.17]
- BFS01_07415: ubiquinol-cytochrome c reductase iron-sulfur subunit [K00411; EC 7.1.1.8]
